UDP-N-acetyl-alpha-D-glucosamine biosynthesis in Brockia lithotrophica

Class: Nucleotide-sugar biosynthesis. Proteins placed by automatic annotation (unreviewed entries).

Sub-pathway: UDP-N-acetyl-alpha-D-glucosamine from N-acetyl-alpha-D-glucosamine 1-phosphate
Step 1 of 1: UDP-N-acetylglucosamine diphosphorylase (EC 2.7.7.23); glucosamine-1-phosphate N-acetyltransferase (EC 2.3.1.157). Genes: glmU (C7438_1038, A0A660KXU1)
  N-acetyl-alpha-D-glucosamine 1-phosphate + UTP + H(+) = UDP-N-acetyl-alpha-D-glucosamine + diphosphate [RHEA:13509]
  alpha-D-glucosamine 1-phosphate + acetyl-CoA = N-acetyl-alpha-D-glucosamine 1-phosphate + CoA + H(+) [RHEA:13725]
